Coenzyme A biosynthesis in Rhodococcus ruber BKS 20-38

Class: Cofactor biosynthesis. Proteins placed by automatic annotation (unreviewed entries).

Sub-pathway: CoA from (R)-pantothenate
Step 1 of 5: pantothenate kinase (EC 2.7.1.33). Genes: coaX (G352_09492, M2ZZA7), coaA (G352_04925, M3A0G9)
  (R)-pantothenate + ATP = (R)-4'-phosphopantothenate + ADP + H(+) [RHEA:16373]
Step 3 of 5: phosphopantothenoylcysteine decarboxylase (EC 4.1.1.36); phosphopantothenate--cysteine ligase (CTP) (EC 6.3.2.5). Genes: coaBC (G352_06543, M2ZEZ6)
  N-[(R)-4-phosphopantothenoyl]-L-cysteine + H(+) = (R)-4'-phosphopantetheine + CO2 [RHEA:16793]
  (R)-4'-phosphopantothenate + L-cysteine + CTP = N-[(R)-4-phosphopantothenoyl]-L-cysteine + CMP + diphosphate + H(+) [RHEA:19397]
Step 4 of 5: pantetheine-phosphate adenylyltransferase (EC 2.7.7.3). Genes: coaD (G352_24977, M2XT50)
  (R)-4'-phosphopantetheine + ATP + H(+) = 3'-dephospho-CoA + diphosphate [RHEA:19801]
Step 5 of 5: dephospho-CoA kinase (EC 2.7.1.24). Genes: coaE (G352_19226, M2Z098)
  3'-dephospho-CoA + ATP = ADP + CoA + H(+) [RHEA:18245]
